MapMan bin: RNA biosynthesis > transcriptional regulation > AP2/ERF  transcription factor superfamily
Species: Brachypodium distachyon
Database: MapMan bin assignment (PLAZA 5.0)
Identifier: 15.5.7
Parent bin: RNA biosynthesis > transcriptional regulation
Child terms with annotated genes: RNA biosynthesis > transcriptional regulation > AP2/ERF  transcription factor superfamily > transcription factor (ERF) (49); RNA biosynthesis > transcriptional regulation > AP2/ERF  transcription factor superfamily > transcription factor (DREB) (35); RNA biosynthesis > transcriptional regulation > AP2/ERF  transcription factor superfamily > transcription factor (AP2) (24); RNA biosynthesis > transcriptional regulation > AP2/ERF  transcription factor superfamily > transcription factor (APD1) (1); RNA biosynthesis > transcriptional regulation > AP2/ERF  transcription factor superfamily > transcription factor (AP2-RAV) (4)

RNA biosynthesis > transcriptional regulation > AP2/ERF  transcription factor superfamily > transcription factor (ERF) (49):
LOC100834335, LOC100843310, LOC100835711, LOC100843318, LOC100840803, LOC104584778, LOC100832784, LOC100837070, LOC100831470, LOC100830736, LOC104581879, LOC100842811, LOC100824098, LOC100846903, LOC100846351, LOC100844374, LOC100837885, LOC100840520, LOC100826710, LOC100825990, LOC100831723, LOC100825592, LOC100830728, LOC100825554, LOC100840424,
LOC100831216, LOC100840669, LOC100844221, Bradi5g24710, LOC104581363, LOC100832404, LOC100844648, LOC100831095, LOC100827269, LOC100831768, LOC100840291, LOC100830330, LOC100829710, LOC100834930, LOC100823681, LOC100821055, LOC100839826, LOC100843180, LOC104581452, LOC100830240, LOC100841205, LOC100834290, LOC100822735, LOC112269970

RNA biosynthesis > transcriptional regulation > AP2/ERF  transcription factor superfamily > transcription factor (DREB) (35):
Bradi2g15848 Bradi3g33355 LOC100820976 LOC100821277 LOC100821576 LOC100821891 LOC100821926 LOC100825408 LOC100825824 LOC100826141 LOC100827069 LOC100829024 LOC100829203 LOC100830181 LOC100830222 LOC100831629 LOC100831856 LOC100831921 LOC100832405 LOC100834022 LOC100834626 LOC100834892 LOC100835071 LOC100836054 LOC100838838
LOC100839772 LOC100839894 LOC100842546 LOC100844209 LOC100844506 LOC100844777 LOC100845690 LOC100845753 LOC104582496 LOC104584179

RNA biosynthesis > transcriptional regulation > AP2/ERF  transcription factor superfamily > transcription factor (AP2) (24):
- Bradi5g14960
- LOC100821738 (floral homeotic protein APETALA 2)
- LOC100821774 (ethylene-responsive transcription factor WRI1)
- LOC100821780 (AP2-like ethylene-responsive transcription factor AIL5)
- LOC100825100 (ethylene-responsive transcription factor WRI1)
- LOC100826056 (AP2-like ethylene-responsive transcription factor AIL7)
- LOC100828894 (floral homeotic protein APETALA 2)
- LOC100831490 (floral homeotic protein APETALA 2)
- LOC100832327 (AP2-like ethylene-responsive transcription factor AIL7)
- LOC100833066 (AP2-like ethylene-responsive transcription factor At1g79700)
- LOC100833081 (AP2-like ethylene-responsive transcription factor PLT2)
- LOC100834763 (AP2-like ethylene-responsive transcription factor TOE3)
- LOC100837521 (AP2-like ethylene-responsive transcription factor ANT)
- LOC100838963 (AP2-like ethylene-responsive transcription factor AIL5)
- LOC100839615 (AP2-like ethylene-responsive transcription factor PLT2)
- LOC100839861 (floral homeotic protein APETALA 2)
- LOC100840437 (AP2-like ethylene-responsive transcription factor At1g16060)
- LOC100840768 (AP2-like ethylene-responsive transcription factor AIL1)
- LOC100841772 (AP2-like ethylene-responsive transcription factor ANT)
- LOC100843041 (AP2-like ethylene-responsive transcription factor At2g41710)
- LOC100845338 (AP2-like ethylene-responsive transcription factor At1g16060)
- LOC100845569 (AP2-like ethylene-responsive transcription factor AIL5)
- LOC100845962 (AP2-like ethylene-responsive transcription factor ANT)
- LOC100846864 (ethylene-responsive transcription factor WRI1)

RNA biosynthesis > transcriptional regulation > AP2/ERF  transcription factor superfamily > transcription factor (APD1) (1):
LOC100846738

RNA biosynthesis > transcriptional regulation > AP2/ERF  transcription factor superfamily > transcription factor (AP2-RAV) (4):
LOC100838675, LOC100824064, LOC100824693, LOC100838978
